Cytoskeleton organisation > microtubular network > microtubule dynamics > microtubule (MT) plus-end-tracking > MT plus-end-tracking protein (GPT)
Panicum hallii, MapMan bin assignment (PLAZA 5.0)

Identifier: 20.1.5.1.2
Parent bin: Cytoskeleton organisation > microtubular network > microtubule dynamics > microtubule (MT) plus-end-tracking

Genes assigned to this bin (1):
- Pahal.2G386400
